Target: Onecut1
Organism: Mus musculus (translated from human by orthology)
Evidence: text mining, prediction, high-throughput screens or automatic expansion of pathway diagrams; not curated as such by hand
Identifier: O08755
Protein name: Hepatocyte nuclear factor 6

Text-mined or predicted regulation:
Stat5a (Signal transducer and activator of transcription 5A) induces transcription of Onecut1 [ExTRI; PMID 10674400, 10803577]
Foxa2 (Hepatocyte nuclear factor 3-beta) induces transcription of Onecut1 [ExTRI; PMID 12509444]
Hnf4a (Hepatocyte nuclear factor 4-alpha) induces transcription of Onecut1 [ExTRI, PAZAR, DoRothEA confidence D; PMID 10674400]
Tbx3 (T-box transcription factor TBX3) represses transcription of Onecut1 [GEREDB; PMID 19140222]
Transcription factors without a cited paper, each regulates transcription of Onecut1: Ctbp2, Suz12 [ENCODE-proximal]; Ctcf, E2f1, Ets1, Foxa1, Foxp1, Gata3, Mitf, Prdm14, Runx1, Sox2, Stat1, Tfap2c [PAZAR, DoRothEA confidence D]